A KEGG organism pathway
Organism: Ischnura elegans (blue-tailed damselfly) (Eukaryotes > Animals > Insects > other Insecta)
Projected from a reference pathway through KEGG orthologs, so not all of it need apply to this organism.

[Interactions and regulation (reference wiring, genes placed by orthology)]
* Hrs binds TSG101.
* Tnpo-SR binds Cpsf6.
* Cpsf6 binds Tnpo-SR.
* Ran binds emb.
* Cdk9 phosphorylates Nelf-A group (Nelf-A, NELF-B, TH1, Nelf-E) and spt4/Spt5.

[Genes]
* BicD (124157610): protein bicaudal D [K18739]
* LOC124158893 (124158893): deoxynucleoside triphosphate triphosphohydrolase SAMHD1-like [K22544; EC 3.1.5.-]
* LOC124158894 (124158894): deoxynucleoside triphosphate triphosphohydrolase SAMHD1-like [K22544; EC 3.1.5.-]
* 124157281: peptidyl-prolyl cis-trans isomerase NIMA-interacting 1-like [K09578; EC 5.2.1.8]
* Snr1 (124156490): SWI/SNF-related matrix-associated actin-dependent regulator of chromatin subfamily B member 1 isoform X1 [K11648]
* Cpsf6 (124162739): cleavage and polyadenylation specificity factor subunit 6 isoform X1 [K14398]
* Tnpo-SR (124157627): transportin-3 [K15436]
* nej (124162015): histone acetyltransferase p300-like isoform X1 [K04498; EC 2.3.1.48]
* Gcn5 (124164083): histone acetyltransferase KAT2A isoform X1 [K06062; EC 2.3.1.48]
* Cdk9 (124159559): cyclin-dependent kinase 9 isoform X1 [K02211; EC 2.7.11.22, 2.7.11.23]
* Nelf-A (124154140): negative elongation factor A [K15179]
* NELF-B (124167189): negative elongation factor B [K15180]
* TH1 (124165981): negative elongation factor D [K15181]
* Nelf-E (124158658): negative elongation factor E [K15182]
* spt4 (124158968): transcription elongation factor SPT4-A [K15171]
* Spt5 (124166598): transcription elongation factor SPT5 isoform X1 [K15172]
* emb (124157510): exportin-1 [K14290]
* Ran (124163257): GTP-binding nuclear protein Ran [K07936]
* Fur2 (124166899): furin-like protease 2 [K01349; EC 3.4.21.75]
* 124167131: furin-like protease 1 isoform X1 [K01349; EC 3.4.21.75]
* 124169105: furin-like isoform X1 [K01349; EC 3.4.21.75]
* Hrs (124159171): hepatocyte growth factor-regulated tyrosine kinase substrate isoform X1 [K12182]
* TSG101 (124158703): tumor susceptibility gene 101 protein [K12183]
* Vps20 (124166506): charged multivesicular body protein 6-A [K12195]
* shrb (124158046): charged multivesicular body protein 4b [K12194]
* ALiX (124161747): programmed cell death 6-interacting protein [K12200]
* 124165400: suppressor protein of bem1/bed5 double mutants-like isoform X1 [K12196]
* Vps4 (124158998): vacuolar protein sorting-associated protein 4 isoform X1 [K12196]

Name of this pathway: Viral life cycle - HIV-1 - Ischnura elegans (blue-tailed damselfly)
KEGG pathway iel03250
Class: Genetic Information Processing > Information processing in viruses
